Glycolysis in Lignipirellula cremea Pla85 3 4

Genome GCF_007751035.1 (Planctomycetota); 10 of 18 orthologous groups present.

- Pgi, Glucose-6-phosphate isomerase (COG0166; EC 5.3.1.9): Pla8534_RS19225 (WP_145054733.1, 547 aa)
  alpha-D-glucose 6-phosphate = beta-D-fructose 6-phosphate
- PfkA, 6-phosphofructokinase, ATP- or PPi-dependent (COG0205; EC 2.7.1.11;EC 2.7.1.90): Pla8534_RS04585 (WP_145049706.1, 391 aa), Pla8534_RS05620 (WP_145050094.1, 433 aa), Pla8534_RS05910 (WP_145050200.1, 364 aa), Pla8534_RS12810 (WP_197443235.1, 407 aa), Pla8534_RS14060 (WP_145053808.1, 429 aa), Pla8534_RS33615 (WP_145058480.1, 323 aa)
  beta-D-fructose 6-phosphate + ATP = beta-D-fructose 1,6-bisphosphate + ADP + H(+); beta-D-fructose 6-phosphate + diphosphate = beta-D-fructose 1,6-bisphosphate + phosphate + H(+)
- RbsK, 6-phosphofructokinase, ribokinase family (COG0524; EC 2.7.1.11): Pla8534_RS06815 (WP_145050567.1, 307 aa), Pla8534_RS18625 (WP_145054619.1, 341 aa), Pla8534_RS27820 (WP_145056509.1, 300 aa)
  beta-D-fructose 6-phosphate + ATP = beta-D-fructose 1,6-bisphosphate + ADP + H(+)
- Fba, Fructose bisphosphate aldolase, class II (COG0191; EC 4.1.2.13): Pla8534_RS29660 (WP_145057109.1, 338 aa)
  beta-D-fructose 1,6-bisphosphate = D-glyceraldehyde 3-phosphate + dihydroxyacetone phosphate
- Fba1, Fructose bisphosphate aldolase, class I (COG3588; EC 4.1.2.13): Pla8534_RS33870 (WP_145058572.1, 344 aa)
  beta-D-fructose 1,6-bisphosphate = D-glyceraldehyde 3-phosphate + dihydroxyacetone phosphate
- TpiA, Triosephosphate isomerase (COG0149; EC 5.3.1.1): Pla8534_RS10035 (WP_145052308.1, 251 aa)
  D-glyceraldehyde 3-phosphate = dihydroxyacetone phosphate
- GapA, Glyceraldehyde-3-phosphate dehydrogenase (COG0057; EC 1.2.1.12): Pla8534_RS03540 (WP_145049325.1, 342 aa)
  D-glyceraldehyde 3-phosphate + phosphate + NAD(+) = (2R)-3-phospho-glyceroyl phosphate + NADH + H(+)
- Pgk, 3-phosphoglycerate kinase (COG0126; EC 2.7.2.3): Pla8534_RS16170 (WP_145054188.1, 395 aa)
  (2R)-3-phosphoglycerate + ATP = (2R)-3-phospho-glyceroyl phosphate + ADP
- ApgM, Phosphoglycerate mutase, BPG-independent, archaeal type (COG3635; EC 5.4.2.12): Pla8534_RS23670 (WP_145055678.1, 400 aa), Pla8534_RS31560 (WP_145060105.1, 401 aa)
  (2R)-2-phosphoglycerate = (2R)-3-phosphoglycerate
- Eno, Enolase (COG0148; EC 4.2.1.11): Pla8534_RS20420 (WP_145054941.1, 425 aa)
  (2R)-2-phosphoglycerate = phosphoenolpyruvate + H2O
Not found in this genome: Glk (COG0837), Hxk (COG5026), OxdD (COG2140), Pfk2 (COG4809), FbaB (COG1830), GpmA (COG0588), GpmI (COG0696), PykF (COG0469)
